7,8-dihydroneopterin triphosphate biosynthesis in Martelella mediterranea

Class: Cofactor biosynthesis. Proteins placed by automatic annotation (unreviewed entries).

Sub-pathway: 7,8-dihydroneopterin triphosphate from GTP
Step 1 of 1: GTP cyclohydrolase I (EC 3.5.4.16). Genes: folE (EDC90_10075, A0A4R3NV90)
  GTP + H2O = 7,8-dihydroneopterin 3'-triphosphate + formate + H(+) [RHEA:17473]
